Carbohydrate-active enzymes of one genome, by CAZy family (locus or protein name [GenBank protein]).
Glycoside Hydrolases (GH) in 97 proteins; GlycosylTransferases (GT) in 85 proteins; Polysaccharide Lyases (PL) in 2 proteins; Carbohydrate Esterases (CE) in 4 proteins; Carbohydrate-Binding Modules (CBM) in 17 proteins

GH2
  NXV19_11350 [UVQ13879.1]
  NXV19_11310 [UVQ13872.1]
  NXV19_18540 [UVQ15014.1]
  NXV19_04420 [UVQ16078.1]
  NXV19_11335 [UVQ13876.1]
  NXV19_07655 [UVQ16532.1]
  NXV19_07675 [UVQ16534.1]
  NXV19_05045 [UVQ16172.1]
GH3
  NXV19_17640 [UVQ14873.1]
  NXV19_07695 [UVQ16537.1]
  NXV19_17665 [UVQ14877.1]
  NXV19_07250 [UVQ16994.1]
  NXV19_02565 (BglX) [UVQ15811.1]
  NXV19_07210 [UVQ16474.1]
  NXV19_05330 (BglX) [UVQ16206.1]
GH5
  NXV19_07245 [UVQ16479.1]
GH13
  NXV19_18795 [UVQ15047.1]
  NXV19_13885 [UVQ14273.1]
  NXV19_18620 (PulA) [UVQ15024.1]
GH16
  NXV19_02405 [UVQ15788.1]
  NXV19_18695 [UVQ15034.1]
  NXV19_10615 [UVQ13765.1]
  NXV19_06560 [UVQ16374.1]
GH18
  NXV19_20605 [UVQ15315.1]
  NXV19_09410 [UVQ16788.1]
GH20
  NXV19_13395 [UVQ14193.1]
  NXV19_18595 [UVQ15019.1]
  NXV19_06745 [UVQ16402.1]
  NXV19_11325 [UVQ13874.1]
  NXV19_18560 [UVQ15016.1]
  NXV19_21540 [UVQ15444.1]
  NXV19_11295 [UVQ13869.1]
GH23
  NXV19_18295 [UVQ14976.1]
  NXV19_20375 [UVQ15285.1]
GH23+CBM50
  NXV19_06880 [UVQ16419.1]
GH25
  NXV19_17790 [UVQ14901.1]
GH26
  NXV19_07240 [UVQ16478.1]
  NXV19_07275 [UVQ16482.1]
GH29
  NXV19_11250 [UVQ13863.1]
  NXV19_07425 [UVQ16504.1]
  NXV19_06720 [UVQ16398.1]
  NXV19_19200 [UVQ15108.1]
  NXV19_03860 [UVQ15999.1]
GH31
  NXV19_09120 [UVQ16747.1]
  NXV19_09750 [UVQ16846.1]
GH31+CBM32
  NXV19_08680 [UVQ16679.1]
GH32
  NXV19_19010 [UVQ15078.1]
GH33
  NXV19_00470 [UVQ15516.1]
GH35
  NXV19_02060 (fragment) [UVQ15736.1]
  NXV19_06360 [UVQ16351.1]
  NXV19_00900 [UVQ15577.1]
  NXV19_02055 (fragment) [UVQ16962.1]
GH36
  NXV19_05985 [UVQ16298.1]
  NXV19_07420 [UVQ16503.1]
GH38
  NXV19_05075 [UVQ16175.1]
GH43
  NXV19_05060 [UVQ16174.1]
  NXV19_05100 [UVQ16179.1]
  NXV19_05150 [UVQ16182.1]
  NXV19_09130 [UVQ16749.1]
  NXV19_02545 [UVQ15807.1]
  NXV19_05030 [UVQ16171.1]
GH43+CBM6
  NXV19_05145 [UVQ16181.1]
GH43+CBM91
  NXV19_06365 [UVQ16352.1]
GH51+GH120
  NXV19_17635 [UVQ14872.1]
GH63
  NXV19_11430 [UVQ13892.1]
GH73
  NXV19_17465 [UVQ14840.1]
GH73+CBM50+CBM50
  NXV19_10235 [UVQ16919.1]
GH76
  NXV19_20080 [UVQ15240.1]
GH78
  NXV19_05210 [UVQ16190.1]
GH89
  NXV19_04795 [UVQ16138.1]
GH92
  NXV19_06835 (fragment) [UVQ16992.1]
  NXV19_11330 [UVQ13875.1]
  NXV19_11415 [UVQ13890.1]
  NXV19_06815 [UVQ16411.1]
  NXV19_06845 (fragment) [UVQ16414.1]
  NXV19_06840 (fragment) [UVQ16413.1]
GH95
  NXV19_06330 (fragment) [UVQ16346.1]
  NXV19_06335 (fragment) [UVQ16347.1]
  NXV19_03005 [UVQ15876.1]
GH97
  NXV19_09385 [UVQ16785.1]
  NXV19_00755 [UVQ15554.1]
GH109
  NXV19_07765 [UVQ16546.1]
GH110
  NXV19_02985 [UVQ15873.1]
  NXV19_07625 (GlaB) [UVQ16528.1]
GH125
  NXV19_11435 [UVQ13893.1]
GH127
  NXV19_02645 [UVQ15822.1]
GH130
  NXV19_09430 [UVQ16791.1]
GH133
  NXV19_07995 [UVQ16582.1]
GH142
  NXV19_20055 [UVQ15235.1]
GH144
  NXV19_05325 [UVQ16205.1]
  NXV19_02550 [UVQ15808.1]
GH159
  NXV19_21080 [UVQ15387.1]
GH171
  NXV19_05470 [UVQ16222.1]
GH172
  NXV19_03420 [UVQ15935.1]
GH182
  NXV19_03200 [UVQ15903.1]
GT1
  NXV19_00325 (fragment) [UVQ15490.1]
  NXV19_00330 (fragment) [UVQ15491.1]
GT2
  NXV19_20755 [UVQ15336.1]
  NXV19_16510 [UVQ14687.1]
  NXV19_19760 [UVQ15193.1]
  NXV19_16475 [UVQ14680.1]
  NXV19_09980 [UVQ16884.1]
  NXV19_03305 [UVQ15922.1]
  NXV19_09975 [UVQ16883.1]
  NXV19_17930 [UVQ14920.1]
  NXV19_11825 [UVQ13948.1]
  NXV19_15455 [UVQ14524.1]
  NXV19_12755 [UVQ14092.1]
  NXV19_01020 [UVQ15592.1]
  NXV19_03710 [UVQ15973.1]
  NXV19_12715 [UVQ14086.1]
  NXV19_08870 [UVQ16711.1]
  NXV19_07085 [UVQ16451.1]
  NXV19_00045 [UVQ15455.1]
  NXV19_04595 [UVQ16107.1]
  NXV19_08475 [UVQ16650.1]
  NXV19_10460 (fragment) [UVQ16952.1]
  NXV19_20790 (fragment) [UVQ15342.1]
  NXV19_16480 [UVQ14681.1]
  NXV19_15480 [UVQ14529.1]
  NXV19_12750 [UVQ14091.1]
  NXV19_10440 (fragment) [UVQ16948.1]
  NXV19_10465 (fragment) [UVQ16953.1]
  NXV19_16485 (fragment) [UVQ14682.1]
  NXV19_00365 [UVQ15498.1]
  NXV19_04600 [UVQ16108.1]
GT4
  NXV19_11820 (fragment) [UVQ13947.1]
  NXV19_03755 (fragment) [UVQ15982.1]
  NXV19_00335 [UVQ15492.1]
  NXV19_01075 (fragment) [UVQ15600.1]
  NXV19_16545 [UVQ14694.1]
  NXV19_11810 (fragment) [UVQ13945.1]
  NXV19_08480 [UVQ16651.1]
  NXV19_01080 (fragment) [UVQ15601.1]
  NXV19_15460 [UVQ14525.1]
  NXV19_20785 (fragment) [UVQ15341.1]
  NXV19_11815 (fragment) [UVQ13946.1]
  NXV19_03760 (fragment) [UVQ15983.1]
  NXV19_07150 (fragment) [UVQ16463.1]
  NXV19_16525 [UVQ14690.1]
  NXV19_10455 [UVQ16951.1]
  NXV19_07145 (fragment) [UVQ16462.1]
  NXV19_19630 [UVQ15177.1]
  NXV19_03270 (fragment) [UVQ15915.1]
  NXV19_08000 [UVQ16583.1]
  NXV19_07115 (fragment) [UVQ16457.1]
  NXV19_02730 [UVQ15835.1]
  NXV19_08485 [UVQ16652.1]
  NXV19_12720 [UVQ14087.1]
  NXV19_03300 [UVQ15921.1]
  NXV19_12725 [UVQ14088.1]
  NXV19_15470 [UVQ14527.1]
  NXV19_03280 [UVQ15917.1]
GT5
  NXV19_08015 (fragment) [UVQ16584.1]
GT8
  NXV19_10420 [UVQ16944.1]
GT10
  NXV19_01025 [UVQ15593.1]
GT11
  NXV19_10425 [UVQ16945.1]
GT19
  NXV19_06905 (LpxB) [UVQ16423.1]
GT26
  NXV19_16550 [UVQ14695.1]
GT28
  NXV19_04925 (MurG) [UVQ16157.1]
GT30
  NXV19_01930 [UVQ15719.1]
GT32
  NXV19_10445 (fragment) [UVQ16949.1]
  NXV19_20760 [UVQ15337.1]
GT35
  NXV19_16190 [UVQ14639.1]
GT51
  NXV19_12065 (MtgA) [UVQ13982.1]
  NXV19_09830 (PbpC) [UVQ16859.1]
  NXV19_13805 [UVQ14259.1]
GT119
  NXV19_01310 (RodA) [UVQ15630.1]
GT122
  NXV19_10450 (fragment) [UVQ16950.1]
  NXV19_09965 (fragment) [UVQ16882.1]
  NXV19_20770 [UVQ15339.1]
GTnc
  NXV19_20775 [UVQ15340.1]
  NXV19_00355 (fragment) [UVQ15496.1]
  NXV19_03275 [UVQ15916.1]
  NXV19_16495 [UVQ14684.1]
  NXV19_01090 [UVQ15603.1]
  NXV19_10435 [UVQ16947.1]
  NXV19_20765 (fragment) [UVQ15338.1]
  NXV19_08445 [UVQ16644.1]
  NXV19_03765 [UVQ15984.1]
PL8
  NXV19_10620 [UVQ13766.1]
PL33
  NXV19_05280 [UVQ16198.1]
CE4
  NXV19_04075 [UVQ16030.1]
CE11
  NXV19_07545 [UVQ16520.1]
CE20
  NXV19_20050 [UVQ15234.1]
  NXV19_11305 [UVQ13871.1]
CBM6
  NXV19_07235 [UVQ16477.1]
CBM32
  NXV19_17805 [UVQ14903.1]
  NXV19_06715 [UVQ16397.1]
CBM48+GH13
  NXV19_13880 [UVQ14272.1]
CBM50
  NXV19_14775 [UVQ14420.1]
  NXV19_00585 [UVQ15534.1]
CBM50+CBM50+CBM50
  NXV19_15665 [UVQ14560.1]
CBM62
  NXV19_03955 [UVQ16012.1]
CBMnc
  NXV19_11890 [UVQ13958.1]
  NXV19_18105 [UVQ14947.1]
  NXV19_18095 [UVQ14945.1]
  NXV19_17810 [UVQ14904.1]

The entry described above is Bacteroides fragilis BFG-504.